Organism: Manihot esculenta
Source: MapMan bin assignment (MapMan store resource 540)

Arginine (7):
- manes.13g094900
- LOC122721611 (arginase 1, mitochondrial)
- LOC110614593 (arginase 1, mitochondrial)
- LOC110630316 (urease)
- LOC110610622 (urease accessory protein D)
- LOC110605188 (urease accessory protein G)
- LOC110626882 (urease accessory protein F)

Gamma-aminobutyrate (4):
LOC110603632, LOC110626175, LOC110621232, LOC110629014

Proline (2):
LOC110605694, LOC110599707

Lysine (7):
- LOC110601604 (D-2-hydroxyglutarate dehydrogenase, mitochondrial)
- LOC110603783 (alpha-aminoadipic semialdehyde synthase)
- LOC110613709 (aldehyde dehydrogenase family 7 member B4)
- LOC110615026 (uncharacterized LOC110615026)
- LOC110626659 (aldehyde dehydrogenase family 7 member B4)
- LOC110626662 (aldehyde dehydrogenase family 7 member B4)
- manes.11g017900

Threonine (4):
- LOC110622871 (probable low-specificity L-threonine aldolase 1)
- LOC110621316 (threonine dehydratase biosynthetic, chloroplastic)
- manes.09g047600
- LOC110621097 (probable low-specificity L-threonine aldolase 1)

Cysteine (7):
- LOC110599601 (thiosulfate/3-mercaptopyruvate sulfurtransferase 1, mitochondrial)
- LOC110609577 (persulfide dioxygenase ETHE1 homolog, mitochondrial)
- LOC110613758 (L-cysteine desulfhydrase)
- LOC110614855 (L-cysteine desulfhydrase)
- LOC110617681 (thiosulfate/3-mercaptopyruvate sulfurtransferase 1, mitochondrial)
- LOC110621785 (probable L-cysteine desulfhydrase, chloroplastic)
- LOC110623107 (probable L-cysteine desulfhydrase, chloroplastic)

Branched-chain acids (28):
LOC110619263, LOC110619294, LOC110600748, LOC110614665, LOC110628677, LOC110628991, LOC110606928, LOC110610325, LOC110626577, LOC110609510, LOC110624882, LOC110630327, LOC110615247, LOC110617013, manes.14g124100, LOC110628755, LOC110623864, LOC110619537, LOC110612238, LOC110602490, LOC110612064, LOC110628193, LOC110614661, LOC110609693, LOC110626539,
LOC110625311, LOC110623394, LOC110605897

Aromatic acids (12):
- LOC110611399 (probable aminotransferase TAT2)
- LOC110611576 (homogentisate 1,2-dioxygenase)
- LOC110612621 (nicotianamine aminotransferase 1)
- LOC110613010 (aromatic aminotransferase ISS1)
- LOC110616079 (glutathione S-transferase zeta class)
- LOC110618044 (glutathione S-transferase zeta class)
- LOC110623732 (fumarylacetoacetase)
- LOC110626396 (aromatic aminotransferase ISS1)
- LOC110627254 (tryptophan decarboxylase TDC1)
- LOC110627904 (nicotianamine aminotransferase 1)
- LOC110628599 (tyrosine decarboxylase 2)
- LOC110629029 (probable aminotransferase TAT2)

Methionine (2):
- LOC110607553 (methionine gamma-lyase)
- manes.s105100

MapMan bin: Amino acid metabolism > amino acid degradation
Identifier: 4.6
Parent bin: Amino acid metabolism
Child terms with annotated genes: Amino acid metabolism > amino acid degradation > arginine (7); Amino acid metabolism > amino acid degradation > gamma-aminobutyrate (GABA) (4); Amino acid metabolism > amino acid degradation > proline (2); Amino acid metabolism > amino acid degradation > lysine (7); Amino acid metabolism > amino acid degradation > threonine (4); Amino acid metabolism > amino acid degradation > cysteine (7); Amino acid metabolism > amino acid degradation > branched-chain amino acids (28); Amino acid metabolism > amino acid degradation > aromatic amino acids (12); Amino acid metabolism > amino acid degradation > methionine (2)
